# Proximal tubule bicarbonate reclamation - Mus pahari (shrew mouse)
KEGG pathway mpah04964
Organism: Mus pahari (shrew mouse) (Eukaryotes > Animals > Mammals > Rodents)
Projected from a reference pathway through KEGG orthologs, so not all of it need apply to this organism.
Class: Organismal Systems > Excretory system

Genes
  Mdh1 (110330437): malate dehydrogenase, cytoplasmic isoform X1 [K00025; EC 1.1.1.37]
  Glud1 (110325247): glutamate dehydrogenase 1, mitochondrial [K00261; EC 1.4.1.3]
  Gls (110321223): glutaminase kidney isoform, mitochondrial isoform X1 [K01425; EC 3.5.1.2]
  Gls2 (110326593): glutaminase liver isoform, mitochondrial isoform X1 [K01425; EC 3.5.1.2]
  Fxyd2 (110327737): sodium/potassium-transporting ATPase subunit gamma isoform X1 [K01538]
  Atp1a1 (110319913): sodium/potassium-transporting ATPase subunit alpha-1 isoform X1 [K01539; EC 7.2.2.13]
  Atp1a4 (110321177): sodium/potassium-transporting ATPase subunit alpha-4 [K01539; EC 7.2.2.13]
  110322617: sodium/potassium-transporting ATPase subunit alpha-2 isoform X1 [K01539; EC 7.2.2.13]
  Atp1a3 (110337068): sodium/potassium-transporting ATPase subunit alpha-3 isoform X1 [K01539; EC 7.2.2.13]
  Atp1b4 (110313906): protein ATP1B4 isoform X1 [K01540]
  Atp1b1 (110321497): sodium/potassium-transporting ATPase subunit beta-1 [K01540]
  Atp1b3 (110327684): sodium/potassium-transporting ATPase subunit beta-3 [K01540]
  Atp1b2 (110331574): sodium/potassium-transporting ATPase subunit beta-2 [K01540]
  Pck1 (110319307): phosphoenolpyruvate carboxykinase, cytosolic [GTP] [K01596; EC 4.1.1.32]
  Pck2 (110325228): phosphoenolpyruvate carboxykinase [GTP], mitochondrial isoform X1 [K01596; EC 4.1.1.32]
  Aqp1 (110316474): aquaporin-1 [K09864]
  Slc9a3 (110329116): sodium\/hydrogen exchanger 3 [K12040]
  Slc4a4 (110330570): electrogenic sodium bicarbonate cotransporter 1 isoform X1 [K13575]
  Slc38a3 (110327384): sodium-coupled neutral amino acid transporter 3 [K13576]
  Slc25a10 (110331920): mitochondrial dicarboxylate carrier isoform X1 [K13577]
  Ca2 (110320114): carbonic anhydrase 2 isoform X1 [K18245; EC 4.2.1.1]
  Ca4 (110332647): carbonic anhydrase 4 [K18246; EC 4.2.1.1]
